Organism: Daucus carota
Source: MapMan bin assignment (PLAZA 5.0)

Genes assigned to this bin (1):
- DCAR_028811

MapMan bin: Protein homeostasis > ubiquitin-proteasome system > 26S proteasome > regulation > regulatory protein (PTRE1)
Identifier: 19.2.5.3.1
Parent bin: Protein homeostasis > ubiquitin-proteasome system > 26S proteasome > regulation
